A KEGG organism pathway
Organism: Phenylobacterium parvum (Prokaryotes > Bacteria > Alphaproteobacteria > Phenylobacterium)
The steps and any description are KEGG's general ones. This genome's genes are matched to them by orthology.
Only part of this genome's gene assignments is listed here.

[Reactions]
- 4-Amino-2-methyl-5-(phosphooxymethyl)pyrimidine => 4-Amino-5-hydroxymethyl-2-methylpyrimidine diphosphate. ATP + 4-Amino-2-methyl-5-(phosphooxymethyl)pyrimidine <=> ADP + 4-Amino-5-hydroxymethyl-2-methylpyrimidine diphosphate (R04509, EC 2.7.4.7). Catalysed by hydroxymethylpyrimidine/phosphomethylpyrimidine kinase: thiD (HYN04_10745).
- Thiamin monophosphate => Thiamin diphosphate. ATP + Thiamin monophosphate <=> ADP + Thiamin diphosphate (R00617, EC 2.7.4.16). Catalysed by thiamine-monophosphate kinase: thiL (HYN04_06255).
- 4-Amino-5-hydroxymethyl-2-methylpyrimidine => 4-Amino-2-methyl-5-(phosphooxymethyl)pyrimidine. ATP + 4-Amino-5-hydroxymethyl-2-methylpyrimidine <=> ADP + 4-Amino-2-methyl-5-(phosphooxymethyl)pyrimidine (R03471, EC 2.7.1.49). Catalysed by hydroxymethylpyrimidine/phosphomethylpyrimidine kinase: thiD.
- D-Glyceraldehyde 3-phosphate + Pyruvate => 1-Deoxy-D-xylulose 5-phosphate. Pyruvate + D-Glyceraldehyde 3-phosphate <=> 1-Deoxy-D-xylulose 5-phosphate + CO2 (R05636, EC 2.2.1.7). Catalysed by 1-deoxy-D-xylulose-5-phosphate synthase: HYN04_08560.
- [Enzyme]-cysteine + L-Cysteine => [Enzyme]-S-sulfanylcysteine. [Enzyme]-cysteine + L-Cysteine <=> [Enzyme]-S-sulfanylcysteine + L-Alanine (R07460, EC 2.8.1.7). Catalysed by cysteine desulfurase: HYN04_07325.

Name of this pathway: Thiamine metabolism - Phenylobacterium parvum
KEGG pathway phb00730
Class: Metabolism > Metabolism of cofactors and vitamins
